Pinene, camphor and geraniol degradation - Xanthomonas tesorieronis
KEGG pathway xts00907
Organism: Xanthomonas tesorieronis (Prokaryotes > Bacteria > other Gammaproteobacteria > Xanthomonas)
Projected from a reference pathway through KEGG orthologs, so not all of it need apply to this organism.
Only part of this genome's gene assignments is listed here.
Class: Metabolism > Metabolism of terpenoids and polyketides

Reactions
- 7-Methyl-3-oxo-6-octenoyl-CoA => 5-Methylhex-4-enoyl-CoA. 7-Methyl-3-oxo-6-octenoyl-CoA + CoA <=> 5-Methylhex-4-enoyl-CoA + Acetyl-CoA (R08091, EC 2.3.1.16). Catalysed by acetyl-CoA acyltransferase: AB3X08_10565.
- 5-Methyl-3-oxo-4-hexenoyl-CoA => 3-Methylcrotonyl-CoA. 5-Methyl-3-oxo-4-hexenoyl-CoA + CoA <=> 3-Methylcrotonyl-CoA + Acetyl-CoA (R08095, EC 2.3.1.16). Catalysed by acetyl-CoA acyltransferase: AB3X08_10565.
